Aminobenzoate degradation - Bremerella sp. P1
KEGG pathway brem00627
Organism: Bremerella sp. P1 (Prokaryotes > Bacteria > Planctomycetota > Bremerella)
Projected from a reference pathway through KEGG orthologs, so not all of it need apply to this organism.
Class: Metabolism > Xenobiotics biodegradation and metabolism

Reactions:
Benzoyl phosphate => Benzoate. Benzoyl phosphate + H2O <=> Benzoate + Orthophosphate (R01421, EC 3.6.1.7). Catalysed by acylphosphatase: PSR63_20710.
Phenol => 4-Hydroxybenzoate. 4-Hydroxybenzoate <=> Phenol + CO2 (R01238, EC 4.1.1.61). Catalysed by flavin prenyltransferase: PSR63_03835.
